2763645.3 (emmamglass/ProbioticsAndWomensHealth): Nitrogen metabolism
Organism: Lentihominibacter hominis
5 reactions and 9 genes.
The model file names no subsystems; reactions are grouped by the subsystem or pathway that their identifiers have in BiGG, VMH, KEGG or MetaCyc, so a group may be only a fragment of its pathway.
Gene identifiers with a prefix, such as amic:Ami3637_09295, appear to be sequence matches in KEGG and can belong to other species.

1. ethylnitronate:oxygen 2-oxidoreductase (nitrite-forming) (rxn14250_c), EC 1.13.12.16
   Ethylnitronate + FMNH2 + O2 + H+ <-> FMN + Acetaldehyde + Nitrite + H2O  (cytosol)
   Genes: amic:Ami3637_09295

2. ammonium-hydroxide:NADP+ oxidoreductase (rxn14028_c), EC 1.7.1.4
   3 NADH + 4 H+ + Nitrite -> NH4OH + H2O + 3 NAD  (cytosol)
   Genes: dal:Dalk_2354

3. ATP:carbamate phosphotransferase (rxn01016_c), EC 2.7.2.2
   Carbamate + ATP <-> ADP + Carbamoylphosphate  (cytosol)
   Genes: amij:EQM06_05060 or haxi:HAALTHF_04080n or ctc:CTC_01706 or amic:Ami3637_11910 or amic:Ami3637_11905

4. Nitrile aminohydrolase (rxn00388_c), EC 3.5.5.1, 3.5.5.2, 3.5.5.5
   R-CN + 2 H2O <-> NH3 + Carboxylic acid  (cytosol)
   Genes: lrs:PX52LOC_04805

5. Hydroxylamine Reductase (Nadh) (rxn27936_c), EC 1.7.1.10, 1.7.99.1
   Hydroxylamine + NADH + 2 H+ -> H2O + NAD + NH3  (cytosol)
   Genes: rix:RO1_26150

Genes: amic:Ami3637_09295, amij:EQM06_05060, haxi:HAALTHF_04080n, ctc:CTC_01706, amic:Ami3637_11910, amic:Ami3637_11905, lrs:PX52LOC_04805, rix:RO1_26150, dal:Dalk_2354